Pathway: Two-component system - Comamonas odontotermitis
KEGG pathway codo02020
Organism: Comamonas odontotermitis (Prokaryotes > Bacteria > Betaproteobacteria > Comamonas)
Projected from a reference pathway through KEGG orthologs, so not all of it need apply to this organism.
Class: Environmental Information Processing > Signal transduction

Interactions and regulation (reference wiring, genes placed by orthology):
  Key: -> activation, -| inhibition, => induced expression, =| repressed expression, --- binding, -+- dissociation, ..> indirect effect, -/- lost interaction, ... state change.
  Orthophosphate is linked to phoR (relation type not given)
  phoR -> phoB (phosphorylation)
  Nitrate/Nitrite is linked to LAD35_01175 [narX] (relation type not given)
  LAD35_01175 [narX] -> LAD35_01180 [narL] (phosphorylation)
  LAD35_01180 [narL] => LAD35_01135 [narG]; narH; narJ; narI
  Potassium cation is linked to LAD35_15300 [envZ] (relation type not given)
  LAD35_15300 [envZ] -> ompR (phosphorylation)
  creC -> creB (phosphorylation)
  Copper is linked to LAD35_13865 [cusS] (relation type not given)
  LAD35_13865 [cusS] -> LAD35_13860 [cusR] (phosphorylation)
  LAD35_05585 [baeS] -> LAD35_05580 [baeR] (phosphorylation)
  LAD35_05580 [baeR] =| LAD35_05915 [mdtA]; LAD35_05920 [mdtB]; LAD35_05925 [mdtC]
  Potassium cation -> LAD35_18320 [kdpD]
  LAD35_18320 [kdpD] -> LAD35_18315 [kdpE] (phosphorylation)
  LAD35_18315 [kdpE] => kdpA; kdpB; kdpC
  LAD35_02980 [tctE]/LAD35_04825 [tctE]/LAD35_08710 [tctE] -> LAD35_02975 [tctD]/LAD35_04830 [tctD] (phosphorylation)
  LAD35_02975 [tctD]/LAD35_04830 [tctD] => LAD35_02990 [tctA]/LAD35_04845 [tctA]/LAD35_05180 [tctA]; LAD35_02985 [tctB]/LAD35_04840 [tctB]/LAD35_05175 [tctB]; LAD35_04835 [tctC]/LAD35_14535 [tctC]
  LAD35_13245 [glnD] -> glnK
  glnK -> LAD35_11820 [glnL]
  LAD35_11820 [glnL] -> ntrC (phosphorylation)
  ntrC => glnA
  Nitrogen is linked to LAD35_11820 [glnL] and LAD35_02395 [ntrY] (relation type not given)
  LAD35_02395 [ntrY] -> LAD35_02400 [ntrX] (phosphorylation)
  LAD35_03330 [pilS] -> the complex of LAD35_03325 [pilR] + rpoN (phosphorylation)
  the complex of LAD35_03325 [pilR] + rpoN => LAD35_19605 [pilA]
  the complex of LAD35_03630 [pilJ] + LAD35_03635 [chpA] + LAD35_03625 [pilI] -> LAD35_03615 [pilG]; LAD35_03620 [pilH] (phosphorylation)
  the complex of LAD35_08900 [wspA] + LAD35_08895 [wspB]/LAD35_08885 [wspD] + LAD35_08880 [wspE] -> LAD35_08870 [wspR]; cheB (phosphorylation)
  cheB -| LAD35_08900 [wspA] (demethylation)
  LAD35_08870 [wspR] is linked to 3',5'-Cyclic diGMP (relation type not given)
  LAD35_08890 [wspC] -> LAD35_08900 [wspA] (methylation)
  Succinate/Fumarate is linked to LAD35_19535 [dctS] (relation type not given)
  LAD35_19535 [dctS] -> LAD35_19530 [dctR] (phosphorylation)
  LAD35_19530 [dctR] => dctP group (dctP, LAD35_09080 [dctP], LAD35_09345 [dctP], LAD35_11520 [dctP], LAD35_11550 [dctP], LAD35_11660 [dctP], LAD35_18565 [dctP], LAD35_20380 [dctP]); LAD35_09070 [dctQ] group (LAD35_09070 [dctQ], LAD35_09340 [dctQ], LAD35_11540 [dctQ], LAD35_11665 [dctQ], LAD35_14610 [dctQ], LAD35_18555 [dctQ], LAD35_20385 [dctQ]); LAD35_09075 [dctM] group (LAD35_09075 [dctM], LAD35_09335 [dctM], LAD35_11545 [dctM], LAD35_11670 [dctM], LAD35_14615 [dctM], LAD35_18560 [dctM], LAD35_20390 [dctM])
  LAD35_16310 [algZ] -> LAD35_16315 [algR] (phosphorylation)
  LAD35_13185 [regB] -> LAD35_13190 [regA] (phosphorylation)
  LAD35_13190 [regA] => LAD35_03595 [CYC]/LAD35_04870 [CYC]/LAD35_05535 [CYC]; petA; LAD35_17205 [CYTB]; LAD35_17200 [CYC1]; ccoN; ccoO; ccoP; LAD35_12445 [cydA]; cydB; cydX

Genes:
  phoR (LAD35_13975): phosphate regulon sensor histidine kinase PhoR [K07636; EC 2.7.13.3]
  phoB (LAD35_13980): phosphate regulon transcriptional regulator PhoB [K07657]
  LAD35_00365: alkaline phosphatase D family protein [K01113; EC 3.1.3.1]
  LAD35_13740: alkaline phosphatase D family protein [K01113; EC 3.1.3.1]
  pstS (LAD35_14005): phosphate ABC transporter substrate-binding protein PstS [K02040]
  LAD35_15300: HAMP domain-containing protein [K07638; EC 2.7.13.3]
  ompR (LAD35_15295): two-component system response regulator OmpR [K07659]
  LAD35_15935: DegQ family serine endoprotease [K04771; EC 3.4.21.107]
  LAD35_16130: DegQ family serine endoprotease [K04771; EC 3.4.21.107]
  creC (LAD35_01920): two-component system sensor histidine kinase CreC [K07641; EC 2.7.13.3]
  creB (LAD35_01925): two-component system response regulator CreB [K07663]
  LAD35_05585: HAMP domain-containing protein [K07642; EC 2.7.13.3]
  LAD35_05580: response regulator [K07664]
  LAD35_05915: MdtA/MuxA family multidrug efflux RND transporter periplasmic adaptor subunit [K07799]
  LAD35_05920: efflux RND transporter permease subunit [K07788]
  LAD35_05925: efflux RND transporter permease subunit [K07789]
  LAD35_13865: heavy metal sensor histidine kinase [K07644; EC 2.7.13.3]
  LAD35_13860: heavy metal response regulator transcription factor [K07665]
  LAD35_18320: sensor histidine kinase KdpD [K07646; EC 2.7.13.3]
  LAD35_18315: response regulator [K07667]
  kdpA (LAD35_18335): potassium-transporting ATPase subunit KdpA [K01546]
  kdpB (LAD35_18325): potassium-transporting ATPase subunit KdpB [K01547; EC 7.2.2.6]
  kdpC (LAD35_18330): K(+)-transporting ATPase subunit C [K01548]
  LAD35_20455: response regulator transcription factor [K07772]
  LAD35_02980: sensor histidine kinase [K07649; EC 2.7.13.3]
  LAD35_04825: sensor histidine kinase N-terminal domain-containing protein [K07649; EC 2.7.13.3]
  LAD35_08710: sensor histidine kinase N-terminal domain-containing protein [K07649; EC 2.7.13.3]
  LAD35_02975: response regulator [K07774]
  LAD35_04830: response regulator transcription factor [K07774]
  LAD35_02990: tripartite tricarboxylate transporter permease [K07793]
  LAD35_04845: tripartite tricarboxylate transporter permease [K07793]
  LAD35_05180: tripartite tricarboxylate transporter permease [K07793]
  LAD35_02985: tripartite tricarboxylate transporter TctB family protein [K07794]
  LAD35_04840: tripartite tricarboxylate transporter TctB family protein [K07794]
  LAD35_05175: tripartite tricarboxylate transporter TctB family protein [K07794]
  LAD35_04835: tripartite tricarboxylate transporter substrate binding protein [K07795]
  LAD35_14535: tripartite tricarboxylate transporter substrate binding protein [K07795]
  LAD35_04005: COX15/CtaA family protein [K02259; EC 1.17.99.9]
  dnaA (LAD35_00005): chromosomal replication initiator protein DnaA [K02313]
  ddpX (LAD35_04695): D-alanyl-D-alanine dipeptidase [K08641; EC 3.4.13.22]
  LAD35_00930: CoA ester lyase [K01644; EC 4.1.3.34]
  LAD35_06405: CoA ester lyase [K01644; EC 4.1.3.34]
  LAD35_16310: histidine kinase [K08082; EC 2.7.13.3]
  LAD35_16315: LytTR family DNA-binding domain-containing protein [K08083]
  LAD35_01175: type IV pili methyl-accepting chemotaxis transducer N-terminal domain-containing protein [K07673; EC 2.7.13.3]
  LAD35_01180: response regulator [K07684]
  LAD35_01135: nitrate reductase subunit alpha [K00370; EC 1.7.5.1, 1.7.99.-]
  narH (LAD35_01140): nitrate reductase subunit beta [K00371; EC 1.7.5.1, 1.7.99.-]
  narI (LAD35_01150): respiratory nitrate reductase subunit gamma [K00374; EC 1.7.5.1, 1.7.99.-]
  narJ (LAD35_01145): nitrate reductase molybdenum cofactor assembly chaperone [K00373]
  LAD35_12500: Flp family type IVb pilin [K02651]
  cpaB (LAD35_12510): Flp pilus assembly protein CpaB [K02279]
  LAD35_12515: pilus assembly protein N-terminal domain-containing protein [K02280]
  LAD35_12520: pilus assembly protein CpaE [K02282]
  LAD35_12525: CpaF family protein [K02283; EC 7.4.2.8]
  LAD35_12530: type II secretion system F family protein [K12510]
  LAD35_12535: type II secretion system F family protein [K12511]
  LAD35_12540: tetratricopeptide repeat protein [K27079]
  LAD35_12565: hypothetical protein [K27080]
  LAD35_13245: [protein-PII] uridylyltransferase [K00990; EC 2.7.7.59]
  glnK (LAD35_13385): P-II family nitrogen regulator [K04751]
  LAD35_11820: PAS domain-containing sensor histidine kinase [K07708; EC 2.7.13.3]
  ntrC (LAD35_11815): nitrogen regulation protein NR(I) [K07712]
  glnA (LAD35_11830): type I glutamate--ammonia ligase [K01915; EC 6.3.1.2]
  LAD35_02395: HAMP domain-containing protein [K13598; EC 2.7.13.3]
  LAD35_02400: response regulator [K13599]
  LAD35_00885: acetyl-CoA C-acetyltransferase [K00626; EC 2.3.1.9]
  LAD35_02775: acetyl-CoA C-acyltransferase [K00626; EC 2.3.1.9]
  LAD35_10265: acetyl-CoA C-acetyltransferase [K00626; EC 2.3.1.9]
  LAD35_10340: acetyl-CoA C-acyltransferase family protein [K00626; EC 2.3.1.9]
  LAD35_11785: acetyl-CoA C-acyltransferase [K00626; EC 2.3.1.9]
  LAD35_18040: acetyl-CoA C-acyltransferase family protein [K00626; EC 2.3.1.9]
  LAD35_01105: C4-dicarboxylate transporter DctA [K11103]
  LAD35_20970: dicarboxylate/amino acid:cation symporter [K11103]
  LAD35_03330: PAS domain-containing sensor histidine kinase [K02668; EC 2.7.13.3]
  LAD35_03325: sigma-54 dependent transcriptional regulator [K02667]
  rpoN (LAD35_20500): RNA polymerase factor sigma-54 [K03092]
  LAD35_19605: pilin [K02650]
  LAD35_03630: methyl-accepting chemotaxis protein [K02660]
  LAD35_03625: chemotaxis protein CheW [K02659]
  LAD35_03635: Hpt domain-containing protein [K06596]
  LAD35_03615: response regulator [K02657]
  LAD35_03620: response regulator [K02658]
  LAD35_08890: chemotaxis protein CheR [K13486]
  LAD35_08900: methyl-accepting chemotaxis protein [K13487]
  LAD35_08895: chemotaxis protein CheW [K13488]
  LAD35_08885: chemotaxis protein CheW [K13489]
  LAD35_08880: hybrid sensor histidine kinase/response regulator [K13490]
  cheB (LAD35_08875): chemotaxis-specific protein-glutamate methyltransferase CheB [K13491; EC 3.1.1.61]
  LAD35_08870: diguanylate cyclase [K11444; EC 2.7.7.65]
  LAD35_19535: PAS domain S-box protein [K11711; EC 2.7.13.3]
  LAD35_19530: response regulator [K11712]
  LAD35_09080: TRAP transporter substrate-binding protein [K11688]
  LAD35_09345: TRAP transporter substrate-binding protein [K11688]
  LAD35_11520: TRAP transporter substrate-binding protein [K11688]
  LAD35_11550: TRAP transporter substrate-binding protein [K11688]
  LAD35_11660: TRAP transporter substrate-binding protein [K11688]
  dctP (LAD35_14625): TRAP transporter substrate-binding protein DctP [K11688]
  LAD35_18565: DctP family TRAP transporter solute-binding subunit [K11688]
  LAD35_20380: TRAP transporter substrate-binding protein [K11688]
  LAD35_09070: TRAP transporter small permease [K11689]
  LAD35_09340: TRAP transporter small permease subunit [K11689]
  LAD35_11540: TRAP transporter small permease [K11689]
  LAD35_11665: TRAP transporter small permease [K11689]
  LAD35_14610: TRAP transporter small permease subunit [K11689]
  LAD35_18555: TRAP transporter small permease [K11689]
  LAD35_20385: TRAP transporter small permease [K11689]
  LAD35_09075: TRAP transporter large permease subunit [K11690]
  LAD35_09335: TRAP transporter large permease subunit [K11690]
  LAD35_11545: TRAP transporter large permease [K11690]
  LAD35_11670: TRAP transporter large permease [K11690]
  LAD35_14615: TRAP transporter large permease subunit [K11690]
  LAD35_18560: TRAP transporter large permease [K11690]
  LAD35_20390: TRAP transporter large permease [K11690]
  LAD35_18530: amino acid ABC transporter ATP-binding protein [K10004; EC 7.4.2.1]
  LAD35_18535: amino acid ABC transporter permease [K10002]
  LAD35_18540: amino acid ABC transporter permease [K10003]
  LAD35_00675: amino acid ABC transporter substrate-binding protein [K10001]
  LAD35_18545: transporter substrate-binding domain-containing protein [K10001]
  LAD35_18455: type II asparaginase [K05597; EC 3.5.1.38]
  LAD35_00100: Crp/Fnr family transcriptional regulator [K10914]
  LAD35_07375: Crp/Fnr family transcriptional regulator [K10914]
  LAD35_13185: sensor histidine kinase [K15011; EC 2.7.13.3]
  LAD35_13190: response regulator transcription factor [K15012]
  petA (LAD35_17210): ubiquinol-cytochrome c reductase iron-sulfur subunit [K00411; EC 7.1.1.8]
  LAD35_17205: cytochrome bc complex cytochrome b subunit [K00412]
  LAD35_17200: cytochrome c1 [K00413]
  LAD35_03595: c-type cytochrome [K08738]
  LAD35_04870: c-type cytochrome [K08738]
  LAD35_05535: c-type cytochrome [K08738]
  ccoN (LAD35_00190): cytochrome-c oxidase, cbb3-type subunit I [K00404; EC 7.1.1.9]
  ccoO (LAD35_00185): cytochrome-c oxidase, cbb3-type subunit II [K00405]
  ccoP (LAD35_00175): cytochrome-c oxidase, cbb3-type subunit III [K00406]
  LAD35_12445: cytochrome ubiquinol oxidase subunit I [K00425; EC 7.1.1.7]
  cydB (LAD35_12450): cytochrome d ubiquinol oxidase subunit II [K00426; EC 7.1.1.7]
  cydX (LAD35_12455): cytochrome bd-I oxidase subunit CydX [K00424; EC 7.1.1.7]
  LAD35_09510: TolC family outer membrane protein [K12340]
  LAD35_14340: TolC family protein [K12340]
  wecB (LAD35_00985): UDP-N-acetylglucosamine 2-epimerase (non-hydrolyzing) [K01791; EC 5.1.3.14]
  LAD35_08100: sigma-70 family RNA polymerase sigma factor [K23514]
  LAD35_08105: FecR domain-containing protein [K07165]
